One subsystem of KBase model GCF_001705175.1, a genome-scale metabolic model of Flavobacterium anhuiense: 15 reactions and 12 genes.
The model file names no subsystems; reactions are grouped by the subsystem or pathway that their identifiers have in BiGG, VMH, KEGG or MetaCyc, so a group may be only a fragment of its pathway.

1. L-Tyrosine:2-oxoglutarate aminotransferase, EC 2.6.1.1, 2.6.1.5, 2.6.1.57
   2-Oxoglutarate + L-Tyrosine <-> L-Glutamate + p-hydroxyphenylpyruvate  (cytosol)
   Genes: (BB050_RS09910 and BB050_RS04215 and pdxR and BB050_RS01775 and BB050_RS12370) or BB050_RS09910 or hisC

2. 4-Hydroxyphenylpyruvate:oxygen oxidoreductase (hydroxylating,decarboxylating), EC 1.13.11.27
   O2 + p-hydroxyphenylpyruvate <-> CO2 + Homogentisate  (cytosol)
   Genes: hppD

3. Chorismate hydroxymutase, EC 5.4.4.2, 5.4.99.6
   Chorismate <-> Isochorismate  (cytosol)
   Genes: BB050_RS14155

4. 2-succinyl-5-enolpyruvyl-6-hydroxy-3-cyclohexene-1-carboxylate synthase, EC 2.2.1.9
   2-Oxoglutarate + H+ + Isochorismate -> CO2 + 2-Succinyl-5-enolpyruvyl-6-hydroxy-3-cyclohexene-1-carboxylate  (cytosol)
   Genes: menD

5. 2-succinyl-6-hydroxy-2,4-cyclohexadiene-1-carboxylate synthase, EC 4.2.99.20
   2-Succinyl-5-enolpyruvyl-6-hydroxy-3-cyclohexene-1-carboxylate -> Pyruvate + SHCHC  (cytosol)

6. (1R,6R)-6-hydroxy-2-succinylcyclohexa-2,4-diene-1-carboxylate hydrolyase (2-succinylbenzoate-forming), EC 4.2.1.113
   SHCHC -> H2O + Succinylbenzoate  (cytosol)
   Genes: BB050_RS18280

7. O-Succinylbenzoate:CoA ligase (AMP-forming), EC 6.2.1.26
   ATP + CoA + Succinylbenzoate -> PPi + AMP + H+ + Succinylbenzoyl-CoA  (cytosol)
   Genes: BB050_RS13900

8. O-Succinylbenzoyl-CoA 1,4-dihydroxy-2-naphthoate-lyase, EC 4.1.3.36
   Succinylbenzoyl-CoA -> CoA + 1-4-Dihydroxy-2-naphthoate  (cytosol)
   Genes: BB050_RS18260

9. 4-(2-carboxyphenyl)-4-oxobutanoyl-CoA dehydratase (cyclizing), EC 4.1.3.36
   H+ + Succinylbenzoyl-CoA -> H2O + 1,4-Dihydroxy-2-naphthoyl-CoA  (cytosol)
   Genes: BB050_RS18260

10. all-trans-octaprenyl-diphosphate:4-hydroxybenzoate 3-octaprenyltransferase, EC 2.5.1.-, 2.5.1.39
   4-Hydroxybenzoate + Farnesylfarnesylgeraniol -> PPi + H+ + 3-Octaprenyl-4-hydroxybenzoate  (cytosol)

11. 3-octaprenyl-4-hydroxybenzoate carboxy-lyase, EC 4.1.1.-
   H+ + 3-Octaprenyl-4-hydroxybenzoate -> CO2 + 2-Octaprenylphenol  (cytosol)

12. S-adenosyl-L-methionine:3-(all-trans-octaprenyl)benzene-1,2-diol 2-O-methyltransferase, EC 2.1.1.222
   S-Adenosyl-L-methionine + 2-Octaprenyl-6-hydroxyphenol -> S-Adenosyl-homocysteine + H+ + 2-Octaprenyl-6-methoxyphenol  (cytosol)

13. rxn03397_c0, EC 2.1.1.201
   S-Adenosyl-L-methionine + 2-Octaprenyl-6-methoxy-1,4-benzoquinone -> S-Adenosyl-homocysteine + H+ + 2-Octaprenyl-3-methyl-6-methoxy-1,4-benzoquinone  (cytosol)

14. 2-Octaprenyl-3-methyl-6-methoxy-1,4-benzoquinone ,NADPH2:oxygen oxidoreductase, EC 1.14.13.-
   NADPH + O2 + H+ + 2-Octaprenyl-3-methyl-6-methoxy-1,4-benzoquinone -> H2O + NADP + 2-Octaprenyl-3-methyl-5-hydroxy-6-methoxy-1,4-benzoquinone  (cytosol)

15. 3-demethylubiquinone-9 3-o-methyltransferase, EC 2.1.1.64
   S-Adenosyl-L-methionine + 2-Octaprenyl-3-methyl-5-hydroxy-6-methoxy-1,4-benzoquinone -> S-Adenosyl-homocysteine + H+ + Ubiquinone-8  (cytosol)

Genes: BB050_RS18260, BB050_RS09910, BB050_RS04215, pdxR, BB050_RS01775, BB050_RS12370, hisC, hppD, menD, BB050_RS13900, BB050_RS14155, BB050_RS18280

Subsystem: Ubiquinone and other terpenoid-quinone biosynthesis